IGF1R signaling cascade

Organism: Canis familiaris
Source: Reactome R-CFA-2428924; GO: insulin-like growth factor receptor signaling pathway (GO:0048009)

Inferred computationally, by protein orthology, from the curated human pathway; names of forms and residue numbers follow that pathway's proteins.

Evidence (PubMed): 17598937, 21042815, 20098959, 20975071, 18927274, 22649417

Part of: Signaling by Type 1 Insulin-like Growth Factor 1 Receptor (IGF1R)
Sub-pathways:
- SHC-related events triggered by IGF1R
- IRS-related events triggered by IGF1R

Members (sub-pathways included) (46): A0A8I3NHF3, FGF1, FGF10, FGF16, FGF17, FGF18, FGF19, FGF20, FGF22, FGF23, FGF3, FGF4, FGF5, FGF6, FGF8, FGF9, FGFR1, FGFR2, FGFR3, FGFR4, FLT3, FLT3LG, FRS2, GAB1, GAB2, GRB2, IGF1, IGF1R, IGF2, IRS1, IRS2, IRS4, KL, KLB, PDE3B, PDPK1, PIK3C3, PIK3CA, PIK3CB, PIK3R1, PIK3R2, PIK3R4, PTPN11, SHC1, SOS1, TLR9